Glyoxylate and dicarboxylate metabolism in Rugamonas rubra ATCC 43154
Subsystem of EMBL GEMs Rugamonas rubra ATCC 43154, a genome-scale metabolic model of Rugamonas rubra ATCC 43154. It holds 3 reactions and 9 genes.
The model file names no subsystems; reactions are grouped by the subsystem or pathway that their identifiers have in BiGG, VMH, KEGG or MetaCyc, so a group may be only a fragment of its pathway.

- Glycolate + O2 -> Glyoxylate + Hydrogen peroxide in the cytosol. Glycolate oxidase (EC 1.1.3.15), encoded by WP_093390036.1 or (WP_093389966.1 and WP_093389967.1 and WP_093389968.1).
- Glyoxylate + H2O + NAD+ -> 2 H+ + NADH + Oxalate in the cytosol. Glyoxylate oxidase, encoded by WP_093388309.1 or WP_093388616.1 or WP_093389505.1 or WP_093391129.1.
- Glycine + H2O + O2 -> Glyoxylate + Hydrogen peroxide + Ammonium in the cytosol. Glycine oxidase (EC 1.4.3.19, 1.4.3.3), encoded by WP_093382768.1.